Glycolysis in Caproicibacterium amylolyticum

Class: Carbohydrate degradation. Proteins placed by automatic annotation (unreviewed entries).

Sub-pathway: D-glyceraldehyde 3-phosphate and glycerone phosphate from D-glucose
Step 2 of 4: glucose-6-phosphate isomerase (EC 5.3.1.9). Genes: pgi (H6X83_06345, A0A7G9WKK3)
  alpha-D-glucose 6-phosphate = beta-D-fructose 6-phosphate [RHEA:11816]
Step 3 of 4: 6-phosphofructokinase (EC 2.7.1.11). Genes: pfkA (H6X83_03670, A0A7G9WJ80), pfkA (H6X83_05610, A0A7G9WK80)
  beta-D-fructose 6-phosphate + ATP = beta-D-fructose 1,6-bisphosphate + ADP + H(+) [RHEA:16109]

Sub-pathway: D-glyceraldehyde 3-phosphate from glycerone phosphate
Step 1 of 1: triose-phosphate isomerase (EC 5.3.1.1). Genes: tpiA (H6X83_00860, A0A7G9WHT9)
  D-glyceraldehyde 3-phosphate = dihydroxyacetone phosphate [RHEA:18585]

Sub-pathway: pyruvate from D-glyceraldehyde 3-phosphate
Step 2 of 5: phosphoglycerate kinase (EC 2.7.2.3). Genes: pgk (H6X83_00865, A0A7G9WL18)
  (2R)-3-phosphoglycerate + ATP = (2R)-3-phospho-glyceroyl phosphate + ADP [RHEA:14801]
Step 3 of 5: phosphoglycerate mutase (2,3-diphosphoglycerate-dependent) (EC 5.4.2.11); phosphoglycerate mutase (2,3-diphosphoglycerate-independent) (EC 5.4.2.12). Genes: gpmI (H6X83_00855, A0A7G9WHT8)
  (2R)-2-phosphoglycerate = (2R)-3-phosphoglycerate [RHEA:15901]
Step 4 of 5: phosphopyruvate hydratase (EC 4.2.1.11). Genes: eno (H6X83_06335, A0A7G9WKK1)
  (2R)-2-phosphoglycerate = phosphoenolpyruvate + H2O [RHEA:10164]
Step 5 of 5: pyruvate kinase (EC 2.7.1.40). Genes: pyk (H6X83_08150, A0A7G9WE27)
  pyruvate + ATP = phosphoenolpyruvate + ADP + H(+) [RHEA:18157]
